EMBL GEMs Weissella minor DSM 20014: Glycolysis / Gluconeogenesis
Organism: Weissella minor DSM 20014
16 reactions and 21 genes.
The model file names no subsystems; reactions are grouped by the subsystem or pathway that their identifiers have in BiGG, VMH, KEGG or MetaCyc, so a group may be only a fragment of its pathway.

reaction | equation | compartment | EC | gene rule | PMID
Enolase | D-Glycerate 2-phosphate ⇌ H2O + Phosphoenolpyruvate | cytosol | 4.2.1.11 | WP_057786305.1 | -
Pyruvate kinase | ADP + H+ + Phosphoenolpyruvate → ATP + Pyruvate | cytosol | 2.7.1.40 | WP_057788425.1 | -
L-lactate dehydrogenase | L-Lactate + NAD+ ⇌ H+ + NADH + Pyruvate | cytosol | 1.1.1.27 | WP_057786067.1 or WP_057788045.1 | -
Pyruvate dehydrogenase | CoA + NAD+ + Pyruvate → Acetyl-CoA + CO2 + NADH | cytosol | 2.3.1.12 | (WP_057787757.1 and WP_057787759.1 and WP_057787761.1) or (WP_057787755.1 and WP_057787757.1 and WP_057787759.1 and WP_057787761.1) | -
Fructose-bisphosphate aldolase | D-Fructose 1,6-bisphosphate ⇌ Dihydroxyacetone phosphate + Glyceraldehyde 3-phosphate | cytosol | 4.1.2.13 | WP_057787751.1 | -
Triose-phosphate isomerase | Dihydroxyacetone phosphate ⇌ Glyceraldehyde 3-phosphate | cytosol | 5.3.1.1 | WP_057786307.1 or WP_057787060.1 | -
Glyceraldehyde-3-phosphate dehydrogenase | Glyceraldehyde 3-phosphate + NAD+ + Phosphate ⇌ 3-Phospho-D-glyceroyl phosphate + H+ + NADH | cytosol | 1.2.1.59 | WP_057787058.1 | -
Phosphoglycerate kinase | 3-Phospho-D-glycerate + ATP ⇌ 3-Phospho-D-glyceroyl phosphate + ADP | cytosol | 2.7.2.3 | WP_057787060.1 | -
Glycine-cleavage complex | NAD+ + Dihydrolipolprotein → H+ + NADH + Lipoylprotein | cytosol | 1.8.1.4 | WP_057787761.1 | -
Phosphoglycerate mutase | D-Glycerate 2-phosphate ⇌ 3-Phospho-D-glycerate | cytosol | 5.4.2.12 | WP_057786985.1 or WP_057788463.1 or WP_057788665.1 or WP_083486723.1 | -
Glucose-6-phosphate phosphatase | D-Glucose 6-phosphate + H2O → D-Glucose + Phosphate | cytosol | 3.1.3.9 | WP_057787018.1 | -
Hexokinase (D-glucose:ATP) | ATP + D-Glucose → ADP + D-Glucose 6-phosphate + H+ | cytosol | 2.7.1.2 | WP_057786114.1 or WP_057786212.1 | -
Glucose-6-phosphate isomerase | D-Glucose 6-phosphate ⇌ D-Fructose 6-phosphate | cytosol | 5.3.1.9 | WP_057788335.1 | -
Glycogen phosphorylase | Glycogen + Phosphate → D-Glucose 1-phosphate | cytosol | - | - | -
Glucose-1-phosphate adenylyltransferase | ATP + D-Glucose 1-phosphate + H+ → ADPglucose + Diphosphate | cytosol | 2.7.7.27 | WP_057786315.1 | -
Glycogen synthase (ADPGlc) | ADPglucose → ADP + Glycogen + H+ | cytosol | 2.4.1.21 | - | -